Pyridoxal 5'-phosphate salvage in Skermanella aerolata

Class: Cofactor metabolism. Proteins placed by automatic annotation (unreviewed entries).

Sub-pathway: pyridoxal 5'-phosphate from pyridoxal
Step 1 of 1: pyridoxal kinase (EC 2.7.1.35). Genes: pdxY (SAE02_37810, A0A512DT40)
  pyridoxal + ATP = pyridoxal 5'-phosphate + ADP + H(+) [RHEA:10224]

Sub-pathway: pyridoxal 5'-phosphate from pyridoxine 5'-phosphate
Step 1 of 1: pyridoxal 5'-phosphate synthase (EC 1.4.3.5). Genes: pdxH (SAE02_04720, A0A512DIL9)
  pyridoxine 5'-phosphate + O2 = pyridoxal 5'-phosphate + H2O2 [RHEA:15149]
  pyridoxamine 5'-phosphate + O2 + H2O = pyridoxal 5'-phosphate + H2O2 + NH4(+) [RHEA:15817]
